A KEGG organism pathway
Organism: Cohnella herbarum (Prokaryotes > Bacteria > Bacilli > Cohnella)
Genes are placed on KEGG's reference pathway by orthology. The organism may not use every step.

[Reactions]
Acetyl-CoA <=> Acetoacetyl-CoA. 2 Acetyl-CoA <=> CoA + Acetoacetyl-CoA (R00238, EC 2.3.1.9). Catalysed by acetyl-CoA C-acetyltransferase: HH215_06150.
Acetoacetate => Acetone. Acetoacetate <=> Acetone + CO2 (R01366, EC 4.1.1.4). Catalysed by acetoacetate decarboxylase: HH215_02205.
Succinate semialdehyde => Succinate. Succinate semialdehyde + NAD+ + H2O <=> Succinate + NADH + H+ (R00713, EC 1.2.1.16). Catalysed by succinate-semialdehyde dehydrogenase / glutarate-semialdehyde dehydrogenase: HH215_33960.
Succinate semialdehyde => Succinate. Succinate semialdehyde + NADP+ + H2O <=> Succinate + NADPH + H+ (R00714, EC 1.2.1.16, 1.2.1.79). Catalysed by succinate-semialdehyde dehydrogenase / glutarate-semialdehyde dehydrogenase: HH215_33960.
Acetoacetate <=> Acetoacetyl-CoA. Succinyl-CoA + Acetoacetate <=> Succinate + Acetoacetyl-CoA (R00410, EC 2.8.3.5). Catalysed by 3-oxoacid CoA-transferase subunit A: HH215_06155; 3-oxoacid CoA-transferase subunit B: HH215_06160.
Succinate <=> Fumarate. Quinone + Succinate <=> Hydroquinone + Fumarate (R02164, EC 1.3.5.1). Catalysed by succinate dehydrogenase flavoprotein subunit: sdhA (HH215_13605); succinate dehydrogenase iron-sulfur subunit: sdhB (HH215_13600); succinate dehydrogenase cytochrome b subunit: HH215_13610.
Pyruvate => Acetyl-CoA. Acetyl-CoA + Formate <=> CoA + Pyruvate (R00212, EC 2.3.1.54). Catalysed by formate C-acetyltransferase: pflB (HH215_34130).
Pyruvate => (S)-2-Acetolactate. (S)-2-Acetolactate + CO2 <=> 2 Pyruvate (R00226, EC 2.2.1.6). Catalysed by acetolactate synthase I/II/III large subunit: ilvB (HH215_19580), ilvB (HH215_32930); acetolactate synthase I/III small subunit: ilvN (HH215_19585), ilvN (HH215_32935).
Pyruvate => Acetyl-CoA. 2 Reduced ferredoxin + Acetyl-CoA + CO2 + 2 H+ <=> 2 Oxidized ferredoxin + Pyruvate + CoA (R01196, EC 1.2.7.1, 1.2.7.11). Catalysed by pyruvate ferredoxin oxidoreductase alpha subunit: HH215_04865; pyruvate ferredoxin oxidoreductase gamma subunit: HH215_04860; 2-oxoglutarate/2-oxoacid ferredoxin oxidoreductase subunit alpha: HH215_09020; 2-oxoglutarate/2-oxoacid ferredoxin oxidoreductase subunit beta: HH215_09015.
Butanal => Butanoyl-CoA. Butanal + CoA + NAD+ <=> Butanoyl-CoA + NADH + H+ (R01172, EC 1.2.1.10). Catalysed by acetaldehyde dehydrogenase / alcohol dehydrogenase: adhE (HH215_34125); acetaldehyde dehydrogenase: HH215_06660.
Crotonoyl-CoA => Butanoyl-CoA. Butanoyl-CoA + NAD+ <=> Crotonoyl-CoA + NADH + H+ (R01171, EC 1.3.1.44). Catalysed by enoyl-[acyl-carrier protein] reductase / trans-2-enoyl-CoA reductase (NAD+): HH215_24975.
(S)-3-Hydroxybutanoyl-CoA <=> Acetoacetyl-CoA. (S)-3-Hydroxybutanoyl-CoA + NAD+ <=> Acetoacetyl-CoA + NADH + H+ (R01975, EC 1.1.1.35). Catalysed by 3-hydroxyacyl-CoA dehydrogenase: HH215_28670.
(S)-3-Hydroxybutanoyl-CoA <=> Acetoacetyl-CoA. (S)-3-Hydroxybutanoyl-CoA + NADP+ <=> Acetoacetyl-CoA + NADPH + H+ (R01976, EC 1.1.1.157). Catalysed by 3-hydroxybutyryl-CoA dehydrogenase: HH215_04195, HH215_06145.

The pathway described above: Butanoate metabolism - Cohnella herbarum
KEGG pathway cheb00650
Class: Metabolism > Carbohydrate metabolism
